3-phenylpropanoate degradation in Mycolicibacterium parafortuitum

Class: Aromatic compound metabolism. Proteins placed by automatic annotation (unreviewed entries).

Member: 3-carboxyethylcatechol 2,3-dioxygenase (EC 1.13.11.16). Genes: mhpB (MPP7335_05020, A0A375YQ28)
  3-(2,3-dihydroxyphenyl)propanoate + O2 = (2Z,4E)-2-hydroxy-6-oxonona-2,4-dienedioate + H(+) [RHEA:23840]
  (2E)-3-(2,3-dihydroxyphenyl)prop-2-enoate + O2 = (2Z,4E,7E)-2-hydroxy-6-oxonona-2,4,7-trienedioate + H(+) [RHEA:25054]
Member: 3-(3-hydroxy-phenyl)propanoic acid hydroxylase (EC 1.14.13.127). Genes: mhpA (MPP7335_05021, A0A375YPX9)
  3-(3-hydroxyphenyl)propanoate + NADH + O2 + H(+) = 3-(2,3-dihydroxyphenyl)propanoate + NAD(+) + H2O [RHEA:24785]
  (2E)-3-(3-hydroxyphenyl)prop-2-enoate + NADH + O2 + H(+) = (2E)-3-(2,3-dihydroxyphenyl)prop-2-enoate + NAD(+) + H2O [RHEA:27846]
